Chondroitin sulfate biosynthesis in Probosciger aterrimus

Class: Glycan metabolism. Proteins placed by automatic annotation (unreviewed entries).

Member: protein xylosyltransferase (EC 2.4.2.26). Genes: Xylt2 (PROATE_R07460, A0A7K5F683), Xylt1 (PROATE_R02816, A0A7K5FIC8)
  L-seryl-[protein] + UDP-alpha-D-xylose = 3-O-(beta-D-xylosyl)-L-seryl-[protein] + UDP + H(+) [RHEA:50192]
